Organism: Ruania alkalisoli. Proteins placed by automatic annotation (unreviewed entries).

Sub-pathway: menaquinol from 1,4-dihydroxy-2-naphthoate
Step 1 of 2: 1,4-dihydroxy-2-naphthoate polyprenyltransferase (EC 2.5.1.74). Genes: menA (IM660_15595, A0A7M1SRH0)
  an all-trans-polyprenyl diphosphate + 1,4-dihydroxy-2-naphthoate + H(+) = a 2-demethylmenaquinol + CO2 + diphosphate [RHEA:26478]
Step 2 of 2: demethylmenaquinone methyltransferase (EC 2.1.1.163). Genes: menG (IM660_15535, A0A7M1SR42)
  a 2-demethylmenaquinol + S-adenosyl-L-methionine = a menaquinol + S-adenosyl-L-homocysteine + H(+) [RHEA:42640]

Not placed at a step:
Member: o-succinylbenzoate synthase (EC 4.2.1.113). Genes: menC (IM660_15555, A0A7M1SST4)
  (1R,6R)-6-hydroxy-2-succinyl-cyclohexa-2,4-diene-1-carboxylate = 2-succinylbenzoate + H2O [RHEA:10196]
Member: 2-succinyl-5-enolpyruvyl-6-hydroxy-3-cyclohexene-1-carboxylic-acid synthase (EC 2.2.1.9). Genes: menD (IM660_15550, A0A7M1STT7)
  isochorismate + 2-oxoglutarate + H(+) = 5-enolpyruvoyl-6-hydroxy-2-succinyl-cyclohex-3-ene-1-carboxylate + CO2 [RHEA:25593]
Member: 1,4-dihydroxy-2-naphthoyl-CoA synthase (EC 4.1.3.36). Genes: menB (IM660_15570, A0A7M1SSB7)
  2-succinylbenzoyl-CoA + H(+) = 1,4-dihydroxy-2-naphthoyl-CoA + H2O [RHEA:26562]

Pathway: menaquinone biosynthesis (quinol/quinone metabolism) in Ruania alkalisoli.
